Ligand: K4D358
Organism: Solanum lycopersicum

Receptors in cell-cell communication lists:
1. K4AZ93: listed by PlantPhoneDB; from orthologs
2. K4CEV0: listed by PlantPhoneDB; from orthologs
3. K4CFP9: listed by PlantPhoneDB; from orthologs
4. K4CIB9: listed by PlantPhoneDB; from orthologs
5. K4CV28: listed by PlantPhoneDB; from orthologs